AMP biosynthesis via de novo pathway in Triplophysa tibetana

Class: Purine metabolism. Proteins placed by automatic annotation (unreviewed entries).

Sub-pathway: AMP from IMP
Step 1 of 2: adenylosuccinate synthase (EC 6.3.4.4). Genes: ADSSL1 (E1301_Tti006113, A0A5A9NQ39), E1301_Tti001574 (A0A5A9P7T1), E1301_Tti008219 (A0A5A9PCI5)
  IMP + L-aspartate + GTP = N(6)-(1,2-dicarboxyethyl)-AMP + GDP + phosphate + 2 H(+) [RHEA:15753]
Step 2 of 2: adenylosuccinate lyase (EC 4.3.2.2). Genes: E1301_Tti004738 (A0A5A9N9U8)
  (2S)-2-[5-amino-1-(5-phospho-beta-D-ribosyl)imidazole-4-carboxamido]succinate = 5-amino-1-(5-phospho-beta-D-ribosyl)imidazole-4-carboxamide + fumarate [RHEA:23920]
  N(6)-(1,2-dicarboxyethyl)-AMP = fumarate + AMP [RHEA:16853]
